Prostaglandin biosynthesis in Prunella fulvescens

Class: Lipid metabolism. Proteins placed by automatic annotation (unreviewed entries).

Member: prostaglandin-E synthase (EC 5.3.99.3). Genes: Ptges2 (PRUFUL_R04295, A0A7L2ZUE8)
  prostaglandin H2 = prostaglandin E2 [RHEA:12893]
  prostaglandin H2 = (12S)-hydroxy-(5Z,8E,10E)-heptadecatrienoate + malonaldehyde [RHEA:48644]
Member. Genes: Ptgs1 (PRUFUL_R07645, A0A7L2Z9L8)
  (9Z,12Z)-octadecadienoate + AH2 + O2 = (9R)-hydroxy-(10E,12Z)-octadecadienoate + A + H2O [RHEA:75447]
  (9Z,12Z)-octadecadienoate + AH2 + O2 = (13S)-hydroxy-(9Z,11E)-octadecadienoate + A + H2O [RHEA:75451]
  (9Z,12Z)-octadecadienoate + AH2 + O2 = (13R)-hydroxy-(9Z,11E)-octadecadienoate + A + H2O [RHEA:75455]
  (9Z,12Z)-octadecadienoate + AH2 + O2 = (9S)-hydroxy-(10E,12Z)-octadecadienoate + A + H2O [RHEA:75459]
Member. Genes: Ptgs2 (PRUFUL_R05779, A0A7L2ZXU2)
  (9Z,12Z)-octadecadienoate + AH2 + O2 = (13S)-hydroxy-(9Z,11E)-octadecadienoate + A + H2O [RHEA:75451]
  (9Z,12Z)-octadecadienoate + AH2 + O2 = (13R)-hydroxy-(9Z,11E)-octadecadienoate + A + H2O [RHEA:75455]
  (9Z,12Z)-octadecadienoate + AH2 + O2 = (9R)-hydroxy-(10E,12Z)-octadecadienoate + A + H2O [RHEA:75447]
  (9Z,12Z)-octadecadienoate + AH2 + O2 = (9S)-hydroxy-(10E,12Z)-octadecadienoate + A + H2O [RHEA:75459]
